L-tryptophan degradation via kynurenine pathway in Dryobates pubescens

Class: Amino-acid degradation. Proteins placed by automatic annotation (unreviewed entries).

Sub-pathway: L-kynurenine from L-tryptophan
Step 1 of 2: tryptophan 2,3-dioxygenase (EC 1.13.11.11). Genes: TDO2 (N307_03820, A0A093FXI2)
  L-tryptophan + O2 = N-formyl-L-kynurenine [RHEA:24536]
